A KEGG organism pathway
Organism: Neorhizobium galegae bv. officinalis bv. officinalis HAMBI 1141 (Prokaryotes > Bacteria > Alphaproteobacteria > Neorhizobium)
Derived from the reference map by orthology, which does not show that the pathway is active here.

[Reactions]
Trinitrotoluene => 4-Hydroxylamino-2,6-dinitrotoluene. Trinitrotoluene + 2 NADPH + 2 H+ <=> 4-Hydroxylamino-2,6-dinitrotoluene + 2 NADP+ + H2O (R08014, EC 1.-.-.-). Catalysed by N-ethylmaleimide reductase: RG1141_CH24770.
Trinitrotoluene => 4-Hydroxylamino-2,6-dinitrotoluene. Trinitrotoluene + 2 NADH + 2 H+ <=> 4-Hydroxylamino-2,6-dinitrotoluene + 2 NAD+ + H2O (R08017, EC 1.-.-.-). Catalysed by N-ethylmaleimide reductase: RG1141_CH24770.
Trinitrotoluene => 2-Hydroxylamino-4,6-dinitrotoluene. Trinitrotoluene + 2 NADH + 2 H+ <=> 2-Hydroxylamino-4,6-dinitrotoluene + 2 NAD+ + H2O (R08042, EC 1.-.-.-). Catalysed by N-ethylmaleimide reductase: RG1141_CH24770.

The pathway described above: Nitrotoluene degradation - Neorhizobium galegae bv. officinalis bv. officinalis HAMBI 1141
KEGG pathway ngl00633
Class: Metabolism > Xenobiotics biodegradation and metabolism
